A KEGG organism pathway
Organism: Vreelandella piezotolerans (Prokaryotes > Bacteria > other Gammaproteobacteria > Vreelandella)
The steps and any description are KEGG's general ones. This genome's genes are matched to them by orthology.

Genes:
- secY (GYM47_01040): preprotein translocase subunit SecY [K03076]
- secE (GYM47_00875): preprotein translocase subunit SecE [K03073]
- secG (GYM47_01740): preprotein translocase subunit SecG [K03075]
- secD (GYM47_03240): protein translocase subunit SecD [K03072]
- secF (GYM47_03235): protein translocase subunit SecF [K03074]
- yajC (GYM47_03245): preprotein translocase subunit YajC [K03210]
- yidC (GYM47_18190): membrane protein insertase YidC [K03217]
- secA (GYM47_10505): preprotein translocase subunit SecA [K03070; EC 7.4.2.8]
- secB (GYM47_00195): protein-export chaperone SecB [K03071]
- ffh (GYM47_02440): signal recognition particle protein [K03106; EC 3.6.5.4]
- ftsY (GYM47_02555): signal recognition particle-docking protein FtsY [K03110]
- tatA (GYM47_14325): Sec-independent protein translocase subunit TatA [K03116]
- tatB (GYM47_14330): twin-arginine translocase subunit TatB [K03117]
- tatC (GYM47_14335): twin-arginine translocase subunit TatC [K03118]
- lepB (GYM47_10180): signal peptidase I [K03100; EC 3.4.21.89]
- lspA (GYM47_15030): lipoprotein signal peptidase [K03101; EC 3.4.23.36]
- lspA (GYM47_16900): lipoprotein signal peptidase [K03101; EC 3.4.23.36]
- GYM47_17670: signal peptidase II [K03101; EC 3.4.23.36]

Name of this pathway: Protein export - Vreelandella piezotolerans
KEGG pathway hpiz03060
Class: Genetic Information Processing > Folding, sorting and degradation

The protein export is the active transport of proteins from the cytoplasm to the exterior of the cell, or to the periplasmic compartment in Gram-negative bacteria. The sec dependent pathway is the general protein export system that transports newly synthesized proteins into or across the cell membrane. The translocation channel is formed from a conserved trimeric membrane protein complex, called the Sec61/SecY complex. The twin-arginine translocation (Tat) pathway is another protein transport system that transports folded proteins in bacteria, archaea, and chloroplasts. Many Tat systems comprise three functionally different membrane proteins, TatA, TatB, and TatC, but TatA and TatE seem to have overlapping functions, with TatA having by far the more important role.
